EMBL GEMs Pontibacillus halophilus JSM 076056 DSM 19796: Murein Biosynthesis
Organism: Pontibacillus halophilus JSM 076056 DSM 19796
6 reactions and 4 genes.
The model file names no subsystems; reactions are grouped by the subsystem or pathway that their identifiers have in BiGG, VMH, KEGG or MetaCyc, so a group may be only a fragment of its pathway.

- H2O + Two linked disacharide pentapeptide and tripeptide murein units (uncrosslinked, middle of chain) => D-Alanine + Two linked disacharide tetrapeptide and tripeptide murein units (uncrosslinked, middle of chain) in the periplasm. Murein D,D-carboxypeptidase (murein5p3p) (periplasm) (EC 3.4.16.4), encoded by WP_026799245.1.
- H2O + Two linked disacharide tetrapeptide and tripeptide murein units (uncrosslinked, middle of chain) => D-Alanine + Two linked disacharide tripeptide murein units (uncrosslinked, middle of chain) in the periplasm. Murein L,D-carboxypeptidase (murein4p3p) (periplasm) (EC 3.4.17.13), no gene assigned.
- 2 Undecaprenyl-diphospho-N-acetylmuramoyl-(N-acetylglucosamine)-L-ala-D-glu-meso-2,6-diaminopimeloyl-D-ala-D-ala [cytosol] => 2 H+ [cytosol] + 2 Undecaprenyl diphosphate [cytosol] + Two linked disacharide pentapeptide murein units (uncrosslinked, middle of chain) [periplasm]. Murein polymerizing transglycosylase, encoded by WP_026799678.1 or WP_081658140.1.
- Two linked disacharide pentapeptide murein units (uncrosslinked, middle of chain) => D-Alanyl-D-alanine + Two disacharide linked murein units, pentapeptide corsslinked tripeptide (A2pm->A2pm) (middle of chain) in the periplasm. Murein crosslinking transpeptidase 1B:(A2pm->A2pm) (periplasm), encoded by WP_081658148.1.
- H2O + Two linked disacharide pentapeptide murein units (uncrosslinked, middle of chain) => D-Alanine + Two linked disacharide pentapeptide and tetrapeptide murein units (uncrosslinked, middle of chain) in the periplasm. Murein D,D-carboxypeptidase (murein5p5p) (periplasm) (EC 3.4.16.4), encoded by WP_026799245.1.
- H2O + Two linked disacharide pentapeptide and tetrapeptide murein units (uncrosslinked, middle of chain) => D-Alanine + Two linked disacharide tetrapeptide murein units (uncrosslinked, middle of chain) in the periplasm. Murein D,D-carboxypeptidase (murein5p4p) (periplasm) (EC 3.4.16.4), encoded by WP_026799245.1.